DNA replication in Starkeya nomas

Class: Genetic information processing. Proteins placed by automatic annotation (unreviewed entries).

Member: ribonucleoside-diphosphate reductase (EC 1.17.4.1). Genes: nrdB (STARVERO_01554, A0A5S9NR15), STARVERO_01555 (A0A5S9NR59)
  a 2'-deoxyribonucleoside 5'-diphosphate + [thioredoxin]-disulfide + H2O = a ribonucleoside 5'-diphosphate + [thioredoxin]-dithiol [RHEA:23252]
